Organism: Candidatus Paracaedibacter acanthamoebae, genome GCF_000742835.1 (Alphaproteobacteria); 4 of 11 orthologous groups of one pathway present.

- IlvA, Threonine deaminase (COG1171; EC 4.3.1.19): ID47_RS02555 (WP_038463498.1, 403 aa)
- LeuA, Isopropylmalate synthase (COG0119; EC 2.3.3.13): ID47_RS02145 (WP_038463360.1, 283 aa)
- IlvE, Branched-chain amino acid aminotransferase (COG0115; EC 2.6.1.42): ID47_RS00060 (WP_038462607.1, 283 aa), ID47_RS07715 (WP_051908756.1, 253 aa)
- AspB, Alanine aminotransferase (COG0436; EC 2.6.1.2): ID47_RS01875 (WP_038463180.1, 400 aa)
Not found in this genome: IlvB (COG0028), IlvH (COG0440), IlvC (COG0059), IlvD (COG0129), LeuC (COG0065), LeuD (COG0066), TyrB (COG1448)

Pathway or system: Isoleucine, leucine, valine biosynthesis.
